Purine salvage in Lacunisphaera limnophila IG16b

Genome GCF_001746835.1 (Verrucomicrobiota); 3 of 5 orthologous groups present.

- XapA, Purine nucleoside phosphorylase (COG0005; EC 2.4.2.1): Verru16B_RS17500 (WP_069963490.1, 294 aa), Verru16B_RS17650 (WP_069963515.1, 277 aa)
- Apt, Adenine/guanine phosphoribosyltransferases (COG0503; EC 2.4.2.7): Verru16B_RS06145 (WP_069961461.1, 173 aa)
- HptA, Hypoxanthine-guanine phosphoribosyltransferase (COG0634; EC 2.4.2.8): Verru16B_RS16710 (WP_069963356.1, 189 aa)
Not found in this genome: DeoD (COG0813), Hpt1 (COG2236)
